Organism: Methyloceanibacter caenitepidi Gela4, genome GCF_000828475.1 (Alphaproteobacteria); 1 of 27 orthologous groups of one pathway present.

- PilF, Type IV pilus assembly pilotin PilF, contains TPR repeats (COG3063): GL4_RS04475 (WP_045365012.1, 808 aa), GL4_RS04970 (WP_052464136.1, 601 aa), GL4_RS06035 (WP_045365641.1, 264 aa)
Not found in this genome: EpsS (COG6003), FimT (COG4970), GspC (COG3031), GspD (COG1450), GspE (COG2804), GspF (COG1459), GspL (COG4972), GspM (COG3166), GspN (COG6001), GspO (COG1989), GspO (COG2165), GspS (COG6002), ComE (COG4796), PulJ (COG4795), PilO (COG3167), FimV (COG3170), PilA (COG4969), PilE (COG4968), PilJ (COG6004), PilT (COG2805), PilV (COG4967), PilW (COG4966), PilX (COG4726), PilY1 (COG3419), PilX2 (COG6006), PilY2 (COG6005)

Pathway or system: Type II secretion/Type IV pili.
